A KEGG organism pathway
Organism: Marinobacter nanhaiticus (Prokaryotes > Bacteria > other Gammaproteobacteria > Marinobacter)
Projected from a reference pathway through KEGG orthologs, so not all of it need apply to this organism.
Only part of this genome's gene assignments is listed here.

Genes:
sbcB (RE428_29390): exodeoxyribonuclease I [K01141; EC 3.1.11.1]
ligA (RE428_22570): DNA ligase (NAD+) [K01972; EC 6.5.1.2]
dnaE (RE428_29010): DNA polymerase III subunit alpha [K02337; EC 2.7.7.7]
dnaN (RE428_00020): DNA polymerase III subunit beta [K02338; EC 2.7.7.7]
holA (RE428_17180): DNA polymerase III subunit delta [K02340; EC 2.7.7.7]
RE428_39910: hypothetical protein [K02342; EC 2.7.7.7]
dnaX (RE428_26820): DNA polymerase III subunit gamma/tau [K02343; EC 2.7.7.7]
ssb (RE428_09000): single-strand DNA-binding protein [K03111]
mutS (RE428_32420): DNA mismatch repair protein MutS [K03555]
mutL (RE428_16900): DNA mismatch repair protein MutL [K03572]
xseA (RE428_27810): exodeoxyribonuclease VII large subunit [K03601; EC 3.1.11.6]
RE428_36780: exodeoxyribonuclease VII small subunit [K03602; EC 3.1.11.6]
uvrD (RE428_46090): DNA helicase II [K03657; EC 5.6.2.4]
recJ (RE428_35160): single-stranded-DNA-specific exonuclease [K07462; EC 3.1.-.-]

This pathway is Mismatch repair - Marinobacter nanhaiticus.
KEGG pathway mnk03430
Class: Genetic Information Processing > Replication and repair

DNA mismatch repair (MMR) is a highly conserved biological pathway that plays a key role in maintaining genomic stability. MMR corrects DNA mismatches generated during DNA replication, thereby preventing mutations from becoming permanent in dividing cells. MMR also suppresses homologous recombination and was recently shown to play a role in DNA damage signaling. Defects in MMR are associated with genome-wide instability, predisposition to certain types of cancer including HNPCC, resistance to certain chemotherapeutic agents, and abnormalities in meiosis and sterility in mammalian systems. The Escherichia coli MMR pathway has been extensively studied and is well characterized. In E. coli, the mismatch-activated MutS-MutL-ATP complex licenses MutH to incise the nearest unmethylated GATC sequence. UvrD and an exonuclease generate a gap. This gap is filled by pol III and DNA ligase. The GATC sites are then methylated by Dam. Several human MMR proteins have been identified based on their homology to E. coli MMR proteins. These include human homologs of MutS and MutL. Although E. coli MutS and MutL proteins are homodimers, human MutS and MutL homologs are heterodimers. The role of hemimethylated dGATC sites as a signal for strand discrimination is not conserved from E. coli to human. Human MMR is presumed to be nick-directed in vivo, and is thought to discriminate daughter and template strands using a strand-specific nick.
